Organism: Cryobacterium arcticum. Proteins placed by automatic annotation (unreviewed entries).

Other members. Genes: PA27867_0621 (A0A1B1BG91), rfbD (CTB96_09010, A0A317ZSI6)

Pathway: dTDP-L-rhamnose biosynthesis (carbohydrate biosynthesis) in Cryobacterium arcticum.
